One subsystem of 2588991.3 (emmamglass/ProbioticsAndWomensHealth), a genome-scale metabolic model of Streptococcus symci: 6 reactions and 10 genes.
The model file names no subsystems; reactions are grouped by the subsystem or pathway that their identifiers have in BiGG, VMH, KEGG or MetaCyc, so a group may be only a fragment of its pathway.
Identifiers like vei:Veis_0353 are KEGG genes, often of other species, which seem to stand in for this genome's matching genes.

1. Acylamide aminohydrolase, EC 3.5.1.4
   Benzamide + H2O => Benzoate + NH3  (cytosol)
   Genes: vei:Veis_0353 or lagg:B0E33_10030 or fbt:D770_25305

2. (S)-2-Hydroxy-2-Phenylacetate:Acceptor 2-Oxidoreductase, EC 1.1.99.31
   (S)-Mandelate + FMN <=> Benzoylformate + FMNH2  (cytosol)
   Genes: bhm:D558_0941

3. 4-Nitrophenylphosphatase, EC 3.1.3.1, 3.1.3.2, 3.1.3.41
   4-Nitrophenyl phosphate + H2O <=> PNP + Phosphate  (cytosol)
   Genes: brs:S23_45840 or asan:AWM72_01075 or sgw:D7D53_05440

4. Nitrobenzene 1,2-Dioxygenase, EC 1.14.-.-
   Nitrobenzol + O2 + 2 H+ <=> Nitrite + Catechol  (cytosol)
   Genes: alt:ambt_18035

5. Benzoyl phosphate phosphohydrolase, EC 3.6.1.7
   Benzoyl phosphate + H2O => Phosphate + H+ + Benzoate  (cytosol)
   Genes: spn:SP_1974

6. vanillin:NAD oxidoreductase, EC 1.2.1.67
   Vanillin + H2O + NAD <=> Vanillate + NADH + 2 H+  (cytosol)
   Genes: pstg:E8M01_18255

Subsystem: Aminobenzoate degradation